Organism: Paracoccus sphaerophysae. Proteins placed by automatic annotation (unreviewed entries).

Sub-pathway: GMP from XMP (L-Gln route)
Step 1 of 1: GMP synthase (glutamine-hydrolyzing) (EC 6.3.5.2). Genes: guaA (IC63_03800, A0A099FFR1)
  XMP + L-glutamine + ATP + H2O = GMP + L-glutamate + AMP + diphosphate + 2 H(+) [RHEA:11680]

Pathway: GMP biosynthesis (purine metabolism) in Paracoccus sphaerophysae.
